Organism: Blastomyces silverae. Proteins placed by automatic annotation (unreviewed entries).

Sub-pathway: isopentenyl diphosphate from (R)-mevalonate
Step 1 of 3: mevalonate kinase (EC 2.7.1.36). Genes: EMPG_09992 (A0A0H1B9D7)
  (R)-mevalonate + ATP = (R)-5-phosphomevalonate + ADP + H(+) [RHEA:17065]
Step 2 of 3: phosphomevalonate kinase (EC 2.7.4.2). Genes: EMPG_16143 (A0A0H1BBN9)
  (R)-5-phosphomevalonate + ATP = (R)-5-diphosphomevalonate + ADP [RHEA:16341]
Step 3 of 3: diphosphomevalonate decarboxylase (EC 4.1.1.33). Genes: EMPG_14581 (A0A0H1BLE9)
  (R)-5-diphosphomevalonate + ATP = isopentenyl diphosphate + ADP + CO2 + phosphate [RHEA:23732]

Pathway: isopentenyl diphosphate biosynthesis via mevalonate pathway (isoprenoid biosynthesis) in Blastomyces silverae.
